# Polyketide sugar unit biosynthesis - Sulfurimonas lithotrophica
KEGG pathway sulg00523
Organism: Sulfurimonas lithotrophica (Prokaryotes > Bacteria > Campylobacterota > Sulfurimonas)
Derived from the reference map by orthology, which does not show that the pathway is active here.
Class: Metabolism > Metabolism of terpenoids and polyketides

dTDP-L-Rha biosynthesis, Glc-1P => dTDP-L-Rha (module M00793, complete in this genome):
(1) D-Glucose 1-phosphate => dTDP-glucose. dTTP + D-Glucose 1-phosphate <=> Diphosphate + dTDP-glucose (R02328, EC 2.7.7.24). Catalysed by glucose-1-phosphate thymidylyltransferase: rfbA (FJR48_02475).
(2) dTDP-glucose => dTDP-4-oxo-6-deoxy-D-glucose. dTDP-glucose <=> dTDP-4-oxo-6-deoxy-D-glucose + H2O (R06513, EC 4.2.1.46). Catalysed by dTDP-glucose 4,6-dehydratase: rfbB (FJR48_02490).
(3) dTDP-4-oxo-6-deoxy-D-glucose <=> dTDP-4-dehydro-beta-L-rhamnose (R06514, EC 5.1.3.13). Catalysed by dTDP-4-dehydrorhamnose 3,5-epimerase: rfbC (FJR48_02480).
(4) dTDP-4-dehydro-beta-L-rhamnose => dTDP-L-rhamnose. dTDP-L-rhamnose + NADP+ <=> dTDP-4-dehydro-beta-L-rhamnose + NADPH + H+ (R02777, EC 1.1.1.133). Catalysed by dTDP-4-dehydrorhamnose reductase: rfbD (FJR48_02485).

Modules complete in this genome:
  dTDP-L-Rha biosynthesis, Glc-1P => dTDP-L-Rha (M00793)
